Organism: Myripristis murdjan. Proteins placed by automatic annotation (unreviewed entries).

Sub-pathway: creatine from L-arginine and glycine
Step 1 of 2: glycine amidinotransferase (EC 2.1.4.1). Genes: gatm (A0A667WRX6)
  L-arginine + glycine = guanidinoacetate + L-ornithine [RHEA:13201]
Step 2 of 2: guanidinoacetate N-methyltransferase (EC 2.1.1.2). Genes: gamt (A0A667XKZ6)
  guanidinoacetate + S-adenosyl-L-methionine = creatine + S-adenosyl-L-homocysteine + H(+) [RHEA:10656]

Pathway: creatine biosynthesis (amine and polyamine biosynthesis) in Myripristis murdjan.
